# Ubiquitin mediated proteolysis - Dalotia coriaria (greenhouse rove beetle)
KEGG pathway dcor04120
Organism: Dalotia coriaria (greenhouse rove beetle) (Eukaryotes > Animals > Insects > Coleoptera)
Derived from the reference map by orthology, which does not show that the pathway is active here.
Only part of this genome's gene assignments is listed here.
Class: Genetic Information Processing > Folding, sorting and degradation

[Genes]
  135799561: ubiquitin-conjugating enzyme E2 R2 [K02207; EC 2.3.2.23]
  RpL40 (135791972): ubiquitin-large subunit ribosomal protein L40e [K02927]
  RpS27A (135800707): (RefSeq) LOW QUALITY PROTEIN: ubiquitin-ribosomal protein eS31 fusion protein [K02977]
  135792288: S-phase kinase-associated protein 1 [K03094]
  Cul1 (135798431): cullin 1 [K03347]
  APC10 (135791702): anaphase-promoting complex subunit 10 [K03357]
  lmgA (135791491): anaphase-promoting complex subunit 11 [K03358]
  slmb (135800410): F-box and WD-40 domain protein 1/11 [K03362]
  fzr (135790467): cell division cycle 20-like protein 1, cofactor of APC complex [K03364]
  Roc1a (135792359): (RefSeq) RING-box protein 1A [K03868; EC 2.3.2.32]
  Cul3 (135795412): cullin 3 [K03869]
  Cul2 (135801468): cullin 2 [K03870]
  EloB (135800884): elongin-B [K03873]
  135797262: E3 ubiquitin-protein ligase SIAH1A-like [K04506; EC 2.3.2.27]
  135797305: E3 ubiquitin-protein ligase SIAH1A-like [K04506; EC 2.3.2.27]
  Ubc10 (135803480): (RefSeq) ubiquitin-conjugating enzyme E2 L5 [K04552; EC 2.3.2.23]
  Ubc7 (135793809): (RefSeq) ubiquitin-conjugating enzyme E2 G2 [K04555; EC 2.3.2.23]
  park (135796348): (RefSeq) E3 ubiquitin-protein ligase parkin isoform X1 [K04556; EC 2.3.2.31]
  Ubc4 (135794444): (RefSeq) ubiquitin-conjugating enzyme E2-22 kDa [K04649; EC 2.3.2.23]
  Su(var)2-10 (135798878): E3 SUMO-protein ligase PIAS1 [K04706; EC 2.3.2.-]
  Cbl (135794827): (RefSeq) E3 ubiquitin-protein ligase CBL [K04707; EC 2.3.2.27]
  Su(dx) (135796654): (RefSeq) E3 ubiquitin-protein ligase Su(dx) [K05633; EC 2.3.2.26]
  eff (135790271): (RefSeq) ubiquitin-conjugating enzyme E2-17 kDa [K06689; EC 2.3.2.23]
  RhoBTB (135789973): Rho-related BTB domain-containing protein 1/2 [K07868]
  Ubi-p63E (135799055): ubiquitin B/C [K08770]
  STUB1 (135789737): (RefSeq) E3 ubiquitin-protein ligase CHIP [K09561; EC 2.3.2.27]
  Rchy1 (135798273): (RefSeq) RING finger and CHY zinc finger domain-containing protein 1 [K10144; EC 2.3.2.27]
  ago (135794879): F-box and WD-40 domain protein 7 [K10260]
  Ubc6 (135800209): (RefSeq) ubiquitin-conjugating enzyme E2-17 kDa [K10573; EC 2.3.2.23]
  135802133: ubiquitin-conjugating enzyme E2 G1 [K10575; EC 2.3.2.23]
  UbcE2H (135796899): (RefSeq) ubiquitin-conjugating enzyme E2 H isoform X1 [K10576; EC 2.3.2.23]
  lwr (135797719): ubiquitin-conjugating enzyme E2 I [K10577]
  UbcE2M (135793205): (RefSeq) NEDD8-conjugating enzyme Ubc12 [K10579; EC 2.3.2.34]
  135795718: ubiquitin-conjugating enzyme E2 N-like [K10580; EC 2.3.2.23]
  135797499: ubiquitin-conjugating enzyme E2 N [K10580; EC 2.3.2.23]
  135797603: ubiquitin-conjugating enzyme E2 N [K10580; EC 2.3.2.23]
  135795759: ubiquitin-conjugating enzyme E2Q-like protein 1 [K10582; EC 2.3.2.23]
  135801199: ubiquitin-conjugating enzyme E2 Q2 [K10582; EC 2.3.2.23]
  135804036: ubiquitin-conjugating enzyme E2 S [K10583; EC 2.3.2.23]
  135789370: ubiquitin-protein ligase E3B [K10588; EC 2.3.2.26]
  Prp19 (135804072): (RefSeq) pre-mRNA-processing factor 19 [K10599; EC 2.3.2.27]
  135798041: E3 ubiquitin-protein ligase synoviolin B-like [K10601; EC 2.3.2.27]
  135801746: LOW QUALITY PROTEIN: E3 ubiquitin-protein ligase synoviolin B-like [K10601; EC 2.3.2.27]
  Cul4 (135797721): (RefSeq) cullin-4A [K10609]
  pic (135799475): DNA damage-binding protein 1 [K10610]
  Roc2 (135797610): RING-box protein 2 [K10611]
  Cul5 (135800391): cullin 5 [K10612]
  Uba3 (135801189): (RefSeq) nedd8-activating enzyme E1 catalytic subunit [K10686; EC 6.2.1.64]
  135793140: ubiquitin-conjugating enzyme E2 W-like [K10688; EC 2.3.2.23, 2.3.2.25]
  135802148: ubiquitin-conjugating enzyme E2 W-like [K10688; EC 2.3.2.23, 2.3.2.25]
  Ubc2 (135804274): (RefSeq) ubiquitin-conjugating enzyme E2-24 kDa [K20217; EC 2.3.2.23]
